Pathway: Integrated stress response (ISR) signaling pathway - Geotrypetes seraphini (Gaboon caecilian)
KEGG pathway gsh04156
Organism: Geotrypetes seraphini (Gaboon caecilian) (Eukaryotes > Animals > Amphibians > Gymnophiona)
Genes are placed on KEGG's reference pathway by orthology. The organism may not use every step.
Class: Cellular Processes > Cell growth and death

## Genes
  EIF2S1 (117363806): eukaryotic translation initiation factor 2 subunit 1 [K03237]
  EIF2S2 (117368906): translation initiation factor 2 subunit 2 [K03238]
  EIF2B1 (117364871): translation initiation factor eIF-2B subunit alpha [K03239]
  EIF2B5 (117366777): translation initiation factor eIF-2B subunit epsilon [K03240]
  EIF2B3 (117346390): translation initiation factor eIF-2B subunit gamma [K03241]
  117363764: translation initiation factor 2 subunit 3 [K03242]
  EIF2B4 (117357065): translation initiation factor eIF-2B subunit delta [K03680]
  117361084: translation initiation factor eIF-2B subunit beta [K03754]
  EIF2B2 (117363460): translation initiation factor eIF-2B subunit beta [K03754]
  HSPA9 (117351514): molecular chaperone DnaK [K04043]
  HSPD1 (117361553): 60 kDa heat shock protein, mitochondrial isoform X1 [K04077; EC 5.6.1.7]
  HSP90AB1 (117356766): heat shock protein HSP 90-beta [K04079]
  HSP90AA1 (117363516): heat shock protein HSP 90-alpha [K04079]
  117347604: cyclic AMP-dependent transcription factor ATF-4 [K04374]
  ATF4 (117353513): cyclic AMP-dependent transcription factor ATF-4 [K04374]
  DDIT3 (117357955): DNA damage-inducible transcript 3 [K04452]
  117362256: tumor necrosis factor receptor superfamily member 10B-like [K04722]
  PPP1CA (117348413): serine\/threonine-protein phosphatase PP1-alpha catalytic subunit isoform X1 [K06269; EC 3.1.3.16]
  117356964: LOW QUALITY PROTEIN: serine\/threonine-protein phosphatase PP1-beta catalytic subunit-like [K06269; EC 3.1.3.16]
  PPP1CC (117365624): serine\/threonine-protein phosphatase PP1-gamma catalytic subunit isoform X1 [K06269; EC 3.1.3.16]
  MTOR (117349375): serine/threonine-protein kinase mTOR isoform X1 [K07203; EC 2.7.11.1]
  RPTOR (117367498): regulatory-associated protein of mTOR isoform X1 [K07204]
  CHAC2 (117357664): glutathione-specific gamma-glutamylcyclotransferase 2 [K07232; EC 4.3.2.7]
  CHAC1 (117363333): glutathione-specific gamma-glutamylcyclotransferase 1 [K07232; EC 4.3.2.7]
  MLST8 (117369222): target of rapamycin complex subunit LST8 [K08266]
  DDIT4 (117358689): DNA-damage-inducible transcript 4 [K08270]
  GABARAP (117350112): gamma-aminobutyric acid receptor-associated protein [K08341]
  GABARAPL1 (117350907): gamma-aminobutyric acid receptor-associated protein-like 1 [K08341]
  117352132: gamma-aminobutyric acid receptor-associated protein-like [K08341]
  GABARAPL2 (117359176): gamma-aminobutyric acid receptor-associated protein-like 2 isoform X1 [K08341]
  LONP1 (117364918): lon protease homolog, mitochondrial isoform X1 [K08675; EC 3.4.21.53]
  EIF2AK3 (117363850): eukaryotic translation initiation factor 2-alpha kinase 3 isoform X1 [K08860; EC 2.7.11.1]
  ATF5 (117368443): activating transcription factor 5 [K09044]
  HSPA5 (117367579): endoplasmic reticulum chaperone BiP isoform X1 [K09490; EC 5.6.1.10]
  TELO2 (117345652): telomere length regulation protein [K11137]
  AKT1S1 (117367815): proline-rich AKT1 substrate 1 [K16184]
  EIF2AK1 (117368955): eukaryotic translation initiation factor 2-alpha kinase 1 isoform X1 [K16194; EC 2.7.11.1]
  EIF2AK2 (117356986): interferon-induced, double-stranded RNA-activated protein kinase [K16195; EC 2.7.11.1]
  EIF2AK4 (117364221): eIF-2-alpha kinase GCN2 [K16196; EC 2.7.11.1]
  PPP1R15B (117347440): protein phosphatase 1 regulatory subunit 15B [K17558]
  117368504: protein phosphatase 1 regulatory subunit 15B [K17558]
  GRB10 (117353931): growth factor receptor-bound protein 10 isoform X1 [K20064]
  DEPTOR (117355082): DEP domain-containing mTOR-interacting protein isoform X1 [K20402]
  117368826: DEP domain-containing mTOR-interacting protein-like isoform X1 [K20402]
  TTI1 (117369070): TELO2-interacting protein 1 [K20403]
  117346265: coiled-coil-helix-coiled-coil-helix domain-containing protein 2 [K22758]
  CHCHD2 (117349365): coiled-coil-helix-coiled-coil-helix domain-containing protein 2 [K22758]
  117347524: coiled-coil-helix-coiled-coil-helix domain-containing protein 10 [K22759]
  CHCHD10 (117366137): coiled-coil-helix-coiled-coil-helix domain-containing protein 10 [K22759]
  OMA1 (117346358): metalloendopeptidase OMA1, mitochondrial [K23010; EC 3.4.24.-]
